Cysteine and methionine metabolism in Flavobacterium frigidarium
Subsystem of Flavobacterium_frigidarium_S25_bc21__testmultiplegenomes.RAST.fbamodel (TheMEMOLab/SalmonMicrobialGenomeAtlas_SMGA), a genome-scale metabolic model of Flavobacterium frigidarium. It holds 16 reactions and 20 genes.
The model file names no subsystems; reactions are grouped by the subsystem or pathway that their identifiers have in BiGG, VMH, KEGG or MetaCyc, so a group may be only a fragment of its pathway.

- Acetyl-CoA + L-Serine → CoA + O-Acetyl-L-serine in the cytosol_0. acetyl CoA L serine O acetyltransferase (EC 2.3.1.30), encoded by Flavobacterium_frigidarium_S25_bc21__testmultiplegenomes.RAST.CDS.720.
- H2S + O-Acetyl-L-serine → Acetate + L-Cysteine in the cytosol_0. O3 acetyl L serine hydrogen sulfide 2 amino 2 carboxyethyltransferase (EC 2.5.1.47, 2.5.1.65), encoded by Flavobacterium_frigidarium_S25_bc21__testmultiplegenomes.RAST.CDS.721.
- H2O + L-Cysteine → NH3 + Pyruvate + H+ + H2S in the cytosol_0. L Cysteine hydrogen sulfide lyase deaminating pyruvate forming (EC 4.1.99.1, 4.4.1.1, 4.4.1.28), encoded by Flavobacterium_frigidarium_S25_bc21__testmultiplegenomes.RAST.CDS.1827.
- H2S + O-Succinyl-L-homoserine → Succinate + Homocysteine in the cytosol_0. O4 succinyl L homoserine hydrogen sulfide S 3 amino 3 carboxypropyltransferase (EC 2.5.1.-, 2.5.1.48), encoded by Flavobacterium_frigidarium_S25_bc21__testmultiplegenomes.RAST.CDS.1236 or Flavobacterium_frigidarium_S25_bc21__testmultiplegenomes.RAST.CDS.1242 or Flavobacterium_frigidarium_S25_bc21__testmultiplegenomes.RAST.CDS.561.
- L-Cysteine + O-Succinyl-L-homoserine ⇌ Succinate + H+ + (2R)-2-azaniumyl-4-{[(2R)-2-azaniumyl-2-carboxylatoethyl]sulfanyl}butanoate in the cytosol_0. O Succinyl L homoserine succinate lyase adding cysteine (EC 2.5.1.48, 4.2.99.9), encoded by Flavobacterium_frigidarium_S25_bc21__testmultiplegenomes.RAST.CDS.1236 or Flavobacterium_frigidarium_S25_bc21__testmultiplegenomes.RAST.CDS.1242 or Flavobacterium_frigidarium_S25_bc21__testmultiplegenomes.RAST.CDS.561.
- Homocysteine + 5-Methyltetrahydropteroyltri-L-glutamate ⇌ L-Methionine + Tetrahydropteroyltri-L-glutamate in the cytosol_0. 5 Methyltetrahydropteroyltri L glutamate L homocysteine S methyltransferase (EC 2.1.1.14), encoded by Flavobacterium_frigidarium_S25_bc21__testmultiplegenomes.RAST.CDS.2046.
- H2O + ATP + L-Methionine → Phosphate + PPi + S-Adenosyl-L-methionine + H+ in the cytosol_0. ATP L methionine S adenosyltransferase (EC 2.5.1.6), encoded by Flavobacterium_frigidarium_S25_bc21__testmultiplegenomes.RAST.CDS.1243.
- H2O + L-Methionine + trdox ⇌ L-Methionine S-oxide + trdrd in the cytosol_0. L-methionine:oxidized-thioredoxin S-oxidoreductase (EC 1.8.4.13, 1.8.4.14), encoded by (Flavobacterium_frigidarium_S25_bc21__testmultiplegenomes.RAST.CDS.2699 or Flavobacterium_frigidarium_S25_bc21__testmultiplegenomes.RAST.CDS.636) or Flavobacterium_frigidarium_S25_bc21__testmultiplegenomes.RAST.CDS.635.
- H2S2O3 + O-Acetyl-L-homoserine + trdrd → Acetate + H+ + Sulfite + Homocysteine + trdox in the cytosol_0. O acetyl L homoserine acetate lyase L homocysteine forming, encoded by Flavobacterium_frigidarium_S25_bc21__testmultiplegenomes.RAST.CDS.561 or Flavobacterium_frigidarium_S25_bc21__testmultiplegenomes.RAST.CDS.1242 or Flavobacterium_frigidarium_S25_bc21__testmultiplegenomes.RAST.CDS.1236.
- Homocysteine + 5-Methyltetrahydrofolate ⇌ L-Methionine + Tetrahydrofolate in the cytosol_0. 5-Methyltetrahydrofolate:L-homocysteine S-methyltransferase (EC 2.1.1.13), encoded by Flavobacterium_frigidarium_S25_bc21__testmultiplegenomes.RAST.CDS.1222 or Flavobacterium_frigidarium_S25_bc21__testmultiplegenomes.RAST.CDS.1224.
- H2O + S-Adenosyl-homocysteine ⇌ Homocysteine + Adenosine in the cytosol_0. S-Adenosyl-L-homocysteine hydrolase (EC 3.3.1.1), encoded by Flavobacterium_frigidarium_S25_bc21__testmultiplegenomes.RAST.CDS.2074.
- H2S + O-Acetyl-L-homoserine → Acetate + Homocysteine in the cytosol_0. O acetyl L homoserine hydrogen sulfide S 3 amino 3 carboxypropyltransferase (EC 2.5.1.49, 4.2.99.10), encoded by Flavobacterium_frigidarium_S25_bc21__testmultiplegenomes.RAST.CDS.1236 or Flavobacterium_frigidarium_S25_bc21__testmultiplegenomes.RAST.CDS.561 or Flavobacterium_frigidarium_S25_bc21__testmultiplegenomes.RAST.CDS.1242.
- 2-Oxoglutarate + L-Cysteine ⇌ L-Glutamate + Mercaptopyruvate in the cytosol_0. L-Cysteine:2-oxoglutarate aminotransferase (EC 2.6.1.1, 2.6.1.3), encoded by Flavobacterium_frigidarium_S25_bc21__testmultiplegenomes.RAST.CDS.2435 or Flavobacterium_frigidarium_S25_bc21__testmultiplegenomes.RAST.CDS.1216 or Flavobacterium_frigidarium_S25_bc21__testmultiplegenomes.RAST.CDS.2239.
- ATP + 5-Methylthio-D-ribose → ADP + H+ + methylthioribose-1-phosphate in the cytosol_0. ATP:S5-methyl-5-thio-D-ribose 1-phosphotransferase (EC 2.7.1.100), encoded by Flavobacterium_frigidarium_S25_bc21__testmultiplegenomes.RAST.CDS.638.
- Acetyl-CoA + L-Homoserine → CoA + O-Acetyl-L-homoserine in the cytosol_0. Acetyl-CoA:L-homoserine O-acetyltransferase (EC 2.3.1.31), encoded by Flavobacterium_frigidarium_S25_bc21__testmultiplegenomes.RAST.CDS.1240.
- Putrescine + S-Adenosylmethioninamine → H+ + 5-Methylthioadenosine + Spermidine in the cytosol_0. S-Adenosylmethioninamine:putrescine 3-aminopropyltransferase (EC 2.5.1.16), encoded by Flavobacterium_frigidarium_S25_bc21__testmultiplegenomes.RAST.CDS.3320.